Organism: Solanum lycopersicum
Source: MapMan bin assignment (MapMan store resource 539)

Genes assigned to this bin (1):
- LOC101261392 (arginine--tRNA ligase, chloroplastic/mitochondrial)

MapMan bin: Protein biosynthesis > aminoacyl-tRNA synthetase activities > arginine-tRNA ligase
Identifier: 17.2.2
Parent bin: Protein biosynthesis > aminoacyl-tRNA synthetase activities
